# Aradu.MS406 targets

Organism: Arachis duranensis
Source: PlantRegMap
Method: promoter motif matches that lie in conserved elements or pass the FunTFBS conservation filter

Targets with a functional binding site (FunTFBS) (176):
Aradu.06G22, Aradu.0BT33, Aradu.0C9TU, Aradu.0I018, Aradu.0M8MM, Aradu.10L0H, Aradu.151MH, Aradu.1IB59, Aradu.1MC5F, Aradu.1N9W3, Aradu.1QT3H, Aradu.1R3H5, Aradu.1YM83, Aradu.23MU3, Aradu.26565, Aradu.298KW, Aradu.36R2N, Aradu.40PH7, Aradu.47I1Q, Aradu.480U0, Aradu.485Q2, Aradu.4B23U, Aradu.4B6K6, Aradu.4D7HL, Aradu.4U3WT,
Aradu.4W6HY, Aradu.4XL4D, Aradu.5347Z, Aradu.56KME, Aradu.5FE4Y, Aradu.5LR1R, Aradu.5Q5WN, Aradu.607YC, Aradu.633AY, Aradu.6486X, Aradu.6CS7B, Aradu.6FW8M, Aradu.6G002, Aradu.74TP1, Aradu.78K64, Aradu.7CE6B, Aradu.7F7LP, Aradu.7I7Y0, Aradu.826D1, Aradu.863MM, Aradu.883SN, Aradu.88F9B, Aradu.89N3H, Aradu.8E49T, Aradu.8QB2V,
Aradu.929JW, Aradu.92MYK, Aradu.98KHN, Aradu.9J6N2, Aradu.A2SS4, Aradu.A36IG, Aradu.AS3BV, Aradu.B49HG, Aradu.BP57Z, Aradu.BPZ0P, Aradu.C0RFP, Aradu.C1NT8, Aradu.C4WPP, Aradu.CSH6U, Aradu.CT6CP, Aradu.D1H4Y, Aradu.D3TMD, Aradu.D938J, Aradu.D9QX6, Aradu.DL5VG, Aradu.DN8FJ, Aradu.DQQ9H, Aradu.DSJ49, Aradu.DUS01, Aradu.DXG5L,
Aradu.E1IHW, Aradu.E1WDW, Aradu.E58SH, Aradu.E5D12, Aradu.E5Z26, Aradu.E64HV, Aradu.ES74T, Aradu.EV0S1, Aradu.F950X, Aradu.F98CA, Aradu.FHV5X, Aradu.FM34Z, Aradu.FUZ99, Aradu.G21TT, Aradu.G3XIU, Aradu.G5CNQ, Aradu.G5E45, Aradu.G92J8, Aradu.GAK12, Aradu.GW45K, Aradu.H1RA6, Aradu.H1ZYW, Aradu.HH1DZ, Aradu.HVZ6R, Aradu.HY0IE,
Aradu.I1GFZ, Aradu.I2H3Q, Aradu.I3I8S, Aradu.I8GKQ, Aradu.IAV7G, Aradu.IBE4R, Aradu.IF8ID, Aradu.IXF4G, Aradu.J7KPQ, Aradu.JBI0S, Aradu.JGN02, Aradu.JSU3S, Aradu.K6SYA, Aradu.K8H83, Aradu.K8XCN, Aradu.KSI0H, Aradu.KZ9QA, Aradu.L2PJY, Aradu.LUI60, Aradu.M2JBM, Aradu.MEV99, Aradu.MG0LA, Aradu.N1IDK, Aradu.N4IXL, Aradu.N8LEP,
Aradu.N90WJ, Aradu.NR4MV, Aradu.P0TWG, Aradu.P0ZYD, Aradu.PCC2Z, Aradu.PZ509, Aradu.Q4F0E, Aradu.Q60U2, Aradu.QAP5D, Aradu.QJ8TP, Aradu.QJL2Q, Aradu.QR4H0, Aradu.QU3G9, Aradu.R61PZ, Aradu.RA028, Aradu.RB5WH, Aradu.RCC08, Aradu.RLI9N, Aradu.S0S2R, Aradu.S2DB4, Aradu.S2IZB, Aradu.S2RCR, Aradu.S6EUF, Aradu.S8UGC, Aradu.T2X2K,
Aradu.TA7RE, Aradu.TG7J0, Aradu.U0QAT, Aradu.U1CSK, Aradu.U2USQ, Aradu.U8IBL, Aradu.UFC3R, Aradu.UJV2I, Aradu.V14HZ, Aradu.V1INC, Aradu.VE1AV, Aradu.VEE9W, Aradu.W0GZN, Aradu.W9ER9, Aradu.W9V3C, Aradu.WF2RX, Aradu.WY08A, Aradu.X8G4I, Aradu.XQ2MB, Aradu.Y243E, Aradu.YZA37, Aradu.Z1DQ9, Aradu.ZA11V, Aradu.ZDQ13, Aradu.ZJ13R,
Aradu.ZWT01

Targets with a motif in a conserved element (661):
Aradu.Y3MLP, Aradu.W6LGE, Aradu.PA8JI, Aradu.7AN5E, Aradu.5TU8P, Aradu.G7120, Aradu.LIT98, Aradu.E6GI1, Aradu.PXZ8J, Aradu.X7FM8, Aradu.W0ILV, Aradu.DU5UN, Aradu.AU57K, Aradu.YU7XM, Aradu.4A8A2, Aradu.0E6YI, Aradu.XQ725, Aradu.3WM3E, Aradu.4EM3H, Aradu.D2340, Aradu.KB20D, Aradu.3G0NJ, Aradu.Z1JMD, Aradu.8Z9JB, Aradu.RW91L,
Aradu.X435I, Aradu.2QS2R, Aradu.NT2T0, Aradu.065GY, Aradu.ERU3N, Aradu.QQC4U, Aradu.N07VG, Aradu.8S4TL, Aradu.6T7PL, Aradu.S2VPA, Aradu.C3ARN, Aradu.V3F8H, Aradu.R8LP2, Aradu.QP9WR, Aradu.8ML5D, Aradu.2W2JL, Aradu.8C9N3, Aradu.L8SVI, Aradu.USH95, Aradu.2PR08, Aradu.R3V87, Aradu.3X3DN, Aradu.I68VQ, Aradu.Q44R1, Aradu.IW0YD,
Aradu.GJZ3I, Aradu.9GG9E, Aradu.KR3S1, Aradu.R95HC, Aradu.I8M29, Aradu.VGM0B, Aradu.Z4X2N, Aradu.J11XP, Aradu.Y7NUP, Aradu.7X679, Aradu.BM2UV, Aradu.WU1IB, Aradu.YAX06, Aradu.1TH42, Aradu.HU6GA, Aradu.SK8K0, Aradu.I3UUC, Aradu.61CW5, Aradu.MW4MQ, Aradu.H5DQ1, Aradu.IG77G, Aradu.C0S2I, Aradu.AR9AM, Aradu.13TYF, Aradu.72KXP,
Aradu.9P603, Aradu.RA9CS, Aradu.86IQQ, Aradu.98L07, Aradu.WF6VN, Aradu.75GEK, Aradu.5NM63, Aradu.RJE3P, Aradu.H4WMZ, Aradu.ZTB0Y, Aradu.J7CRS, Aradu.65H3Y, Aradu.DG3NU, Aradu.HD6HL, Aradu.TSW1P, Aradu.48UVV, Aradu.W3GLH, Aradu.Q20L5, Aradu.C8NLV, Aradu.349TN, Aradu.39DV1, Aradu.W9CXN, Aradu.DVE7S, Aradu.JG252, Aradu.7908M,
Aradu.Y2YI2, Aradu.VWZ1S, Aradu.B74ZD, Aradu.04U7A, Aradu.YT0E9, Aradu.BW225, Aradu.JTX56, Aradu.HYP1B, Aradu.NQ3D2, Aradu.L2Z5D, Aradu.483BQ, Aradu.0D7Q2, Aradu.7S3KY, Aradu.Z9I5U, Aradu.WN4LA, Aradu.G67LK, Aradu.GN0L8, Aradu.M7IZD, Aradu.ADT2B, Aradu.TY35U, Aradu.95REC, Aradu.F7Z4Y, Aradu.XP0GX, Aradu.MCI5M, Aradu.618KY,
Aradu.DDS3T, Aradu.05H52, Aradu.0F2PN, Aradu.IG775, Aradu.8I4EW, Aradu.VCP2R, Aradu.Z030H, Aradu.1903I, Aradu.NN49E, Aradu.3QC1F, Aradu.L5NBY, Aradu.28NZ6, Aradu.JLN7Z, Aradu.RMG12, Aradu.95YUK, Aradu.PX3ED, Aradu.1H2HC, Aradu.WW6MG, Aradu.V9RYQ, Aradu.4XH5K, Aradu.T2SMW, Aradu.XL1KG, Aradu.RP1BS, Aradu.W1QP0, Aradu.SX21M,
Aradu.15HA9, Aradu.B5DUD, Aradu.D4Z1U, Aradu.K1T21, Aradu.D8UDW, Aradu.EA7WU, Aradu.E054S, Aradu.6A4C5, Aradu.V2ISN, Aradu.ZF1LK, Aradu.D2VSM, Aradu.94QGL, Aradu.ZJT5U, Aradu.N0271, Aradu.FYP9T, Aradu.N4WED, Aradu.X1PQU, Aradu.TEL0Q, Aradu.81XX0, Aradu.ZCT9N, Aradu.TXB5J, Aradu.WGT75, Aradu.YB8YP, Aradu.E2VTX, Aradu.57IAM,
Aradu.05MVI, Aradu.9Z8LC, Aradu.0MP9W, Aradu.7D9HL, Aradu.WZQ8L, Aradu.2J2GA, Aradu.VFG89, Aradu.XBC50, Aradu.0S9RM, Aradu.CHD0U, Aradu.VXF1K, Aradu.C2I2I, Aradu.GFT6J, Aradu.CP61L, Aradu.J25NN, Aradu.C56U2, Aradu.58MV1, Aradu.RY9LY, Aradu.8EQ04, Aradu.ZP1E0, Aradu.L0ZRS, Aradu.K7Z0H, Aradu.RDI6I, Aradu.TE378, Aradu.D8K1Y,
Aradu.PJ07U, Aradu.2NE99, Aradu.QD3GI, Aradu.L8ANM, Aradu.1X6W7, Aradu.I4VKL, Aradu.R2E4D, Aradu.7WD2P, Aradu.P432A, Aradu.G8KNY, Aradu.131HS, Aradu.D9QEL, Aradu.IM707, Aradu.JK25B, Aradu.B3V7U, Aradu.8VK2G, Aradu.CYF2K, Aradu.3V6IR, Aradu.7GN6Y, Aradu.6JP4A, Aradu.L50L9, Aradu.VUN5T, Aradu.X5630, Aradu.GQD5X, Aradu.TM4AV,
Aradu.K7BF0, Aradu.S14WF, Aradu.Q4MH0, Aradu.V04BX, Aradu.VNK2F, Aradu.J6ULT, Aradu.2NY77, Aradu.I82D5, Aradu.C202D, Aradu.52L7X, Aradu.IE6AW, Aradu.LW5ZU, Aradu.ZYU9N, Aradu.2JS93, Aradu.IP5ZV, Aradu.JM9X6, Aradu.Z4D1I, Aradu.IF5Y6, Aradu.X0VE4, Aradu.SL6TQ, Aradu.VN9B9, Aradu.GZ2X7, Aradu.V1S53, Aradu.8BA60, Aradu.E2TQA,
Aradu.XVZ5G, Aradu.E6DEX, Aradu.X47P5, Aradu.BZ2JW, Aradu.QR3I5, Aradu.G4HIE, Aradu.06JB2, Aradu.N0B1Y, Aradu.8G93R, Aradu.X3XXG, Aradu.LS14T, Aradu.W7ARC, Aradu.T0YE8, Aradu.DR4GX, Aradu.U3WE4, Aradu.KF4AD, Aradu.2Q8HZ, Aradu.ZG4JR, Aradu.8Y22U, Aradu.89NJH, Aradu.ZE0ZY, Aradu.P3CPL, Aradu.I6GFF, Aradu.BX3KE, Aradu.V78LT,
Aradu.IYZ9W, Aradu.9M8WB, Aradu.B3D9E, Aradu.TS7UQ, Aradu.WVF2I, Aradu.1S2RL, Aradu.R9LPU, Aradu.ZF5BJ, Aradu.RN0VD, Aradu.TM1EU, Aradu.13SFN, Aradu.54J14, Aradu.4H3CB, Aradu.6G88G, Aradu.J6I78, Aradu.15MGK, Aradu.QVD5S, Aradu.G9044, Aradu.HER1A, Aradu.I9VUF, Aradu.N4XUZ, Aradu.GZ0CM, Aradu.WAD0A, Aradu.WN7KB, Aradu.RX8Y2,
Aradu.Z3AAT, Aradu.3365C, Aradu.FJ2P6, Aradu.J3DKY, Aradu.TMD79, Aradu.WD7IH, Aradu.SCK30, Aradu.JGB92, Aradu.XSL6S, Aradu.08NH3, Aradu.K1NNF, Aradu.DR5UL, Aradu.M1BLH, Aradu.N906W, Aradu.6FX3T, Aradu.0CR3J, Aradu.D35CW, Aradu.D53YG, Aradu.LF4SZ, Aradu.Y341U, Aradu.1R01P, Aradu.DAS60, Aradu.P86W5, Aradu.LWU2M, Aradu.X9KA6,
Aradu.J35R4, Aradu.S1UIQ, Aradu.DGR2N, Aradu.15E0U, Aradu.ZZ1DA, Aradu.Z156R, Aradu.GF1M7, Aradu.DH7CT, Aradu.K5WSC, Aradu.PUZ74, Aradu.1A39F, Aradu.DZC43, Aradu.YRE5K, Aradu.CU20J, Aradu.B811D, Aradu.RXK4E, Aradu.Q360E, Aradu.X91C4, Aradu.72E8Y, Aradu.EJB44, Aradu.UF1FY, Aradu.05JBL, Aradu.P6GL4, Aradu.6U7NW, Aradu.F19Z7,
Aradu.HU0DB, Aradu.366M2, Aradu.FW8U0, Aradu.02NZN, Aradu.Q53WI, Aradu.512HD, Aradu.PHU5I, Aradu.DV7BB, Aradu.7C9V0, Aradu.MU261, Aradu.SU69Q, Aradu.461JS, Aradu.DF8UA, Aradu.R9F07, Aradu.74DEV, Aradu.4CJ5C, Aradu.N42W4, Aradu.0252U, Aradu.5D1Y3, Aradu.V7F48, Aradu.3AT2D, Aradu.0P6EN, Aradu.Q9ZWS, Aradu.W58GD, Aradu.DS3H4,
Aradu.A8HY7, Aradu.6E81Q, Aradu.K8K3S, Aradu.4P1MR, Aradu.D4PZ8, Aradu.B7H15, Aradu.RC2C1, Aradu.88ZWP, Aradu.I4XFR, Aradu.6L1EK, Aradu.V2X4P, Aradu.5DY0E, Aradu.FE3TS, Aradu.E4QK5, Aradu.LCM2D, Aradu.LG8GZ, Aradu.2J678, Aradu.LCZ1F, Aradu.687AB, Aradu.USI0I, Aradu.EIQ4Z, Aradu.55IX8, Aradu.9J7QT, Aradu.B4Z82, Aradu.HVD76,
Aradu.LRS2W, Aradu.EEY09, Aradu.3H15Z, Aradu.M8A70, Aradu.QG8NA, Aradu.UX62G, Aradu.9E85R, Aradu.2L1YZ, Aradu.SJ3NX, Aradu.LBT1F, Aradu.2Z4VA, Aradu.K8QZY, Aradu.X4Z63, Aradu.CR9NG, Aradu.SV431, Aradu.CA7FP, Aradu.E5GYR, Aradu.Z85AW, Aradu.CQY86, Aradu.14X1M, Aradu.PS0E5, Aradu.B9V6Z, Aradu.81DGS, Aradu.DY6W4, Aradu.4XE1V,
Aradu.MN8BI, Aradu.SEI0N, Aradu.2F8DW, Aradu.XSV74, Aradu.U8QE6, Aradu.0DL1W, Aradu.M1SM6, Aradu.P92VH, Aradu.G3WB9, Aradu.IFI3Q, Aradu.E20QS, Aradu.0U9QL, Aradu.F5KZV, Aradu.WKJ3N, Aradu.M0E3H, Aradu.SEH6L, Aradu.HJ2Y0, Aradu.Z1H9W, Aradu.ZF8RR, Aradu.M6SI2, Aradu.KTW5G, Aradu.UX5R5, Aradu.T3ZAX, Aradu.B1AM6, Aradu.985WR,
Aradu.KY78Q, Aradu.B4D3A, Aradu.89XKV, Aradu.EE3PD, Aradu.C0YBK, Aradu.7C3YV, Aradu.S9XBY, Aradu.V4203, Aradu.I0AJZ, Aradu.DPC97, Aradu.J9KV2, Aradu.3DX1E, Aradu.9KC1H, Aradu.PZ2KX, Aradu.DA9QJ, Aradu.X3BQD, Aradu.UXT01, Aradu.RQ3SQ, Aradu.M2IMN, Aradu.CCD5X, Aradu.H4KIC, Aradu.PM2HU, Aradu.JV7UU, Aradu.D4D3B, Aradu.6J1TG,
Aradu.U9WH5, Aradu.VDA9L, Aradu.XF6CH, Aradu.6JU5H, Aradu.JCH8S, Aradu.I1IMW, Aradu.R9Y5X, Aradu.7N7HA, Aradu.PQ9B4, Aradu.QHA6Y, Aradu.6U3D0, Aradu.MVP6W, Aradu.IJY76, Aradu.1011L, Aradu.CXJ5P, Aradu.G7VSS, Aradu.RVT4Y, Aradu.I7259, Aradu.JBV2R, Aradu.QE2M1, Aradu.EU6TW, Aradu.E557A, Aradu.S69YP, Aradu.F5ANV, Aradu.GJS6E,
Aradu.D4NM1, Aradu.9I07T, Aradu.G1834, Aradu.S8SSM, Aradu.395PZ, Aradu.LVA6M, Aradu.LVP8M, Aradu.F4S3N, Aradu.6L1EN, Aradu.SA2NE, Aradu.2L8H9, Aradu.JI62L, Aradu.UY4FN, Aradu.WYH7P, Aradu.BC6IG, Aradu.KT7QC, Aradu.S8ZFV, Aradu.D7H96, Aradu.S9MLV, Aradu.TJ28C, Aradu.SH7EL, Aradu.PT44X, Aradu.W3UAF, Aradu.B3QAD, Aradu.JQ0J4,
Aradu.GV1SN, Aradu.02TGY, Aradu.2079L, Aradu.AE580, Aradu.ZE58H, Aradu.7E3FL, Aradu.QR8IL, Aradu.3L6XU, Aradu.W4R41, Aradu.FM6UE, Aradu.I5BGE, Aradu.2A19H, Aradu.NVB9V, Aradu.P4874, Aradu.RVF1V, Aradu.4T0IX, Aradu.VE1VE, Aradu.Y6Z6M, Aradu.51XIA, Aradu.P9CN5, Aradu.B6ELE, Aradu.51ELU, Aradu.MH05A, Aradu.30S8W, Aradu.T12XR,
Aradu.M4LL6, Aradu.QAZ4U, Aradu.DYU2E, Aradu.BCZ93, Aradu.4CR9A, Aradu.YGS80, Aradu.YEZ8F, Aradu.MNQ43, Aradu.A6BTS, Aradu.FM7J6, Aradu.W1XFV, Aradu.UPS4N, Aradu.WK5VL, Aradu.640E1, Aradu.R082J, Aradu.2RC64, Aradu.38P9P, Aradu.M06IW, Aradu.K8217, Aradu.ZT6AS, Aradu.E6JAQ, Aradu.HDL1J, Aradu.UX37F, Aradu.CTE87, Aradu.MS621,
Aradu.W7CFY, Aradu.W3XVN, Aradu.R9RNU, Aradu.XTN52, Aradu.6A6AL, Aradu.R7JCU, Aradu.RQ0GF, Aradu.2SV9K, Aradu.CU1UG, Aradu.2ZT9L, Aradu.QR44H, Aradu.7P5YA, Aradu.A68GU, Aradu.QF91Q, Aradu.E35UV, Aradu.RB14Z, Aradu.C0CGE, Aradu.VKJ07, Aradu.VA4GN, Aradu.Y8MST, Aradu.GH8JP, Aradu.F2AKD, Aradu.30FAV, Aradu.WM3XW, Aradu.J1T4C,
Aradu.RQH3E, Aradu.A9FZ7, Aradu.BV95P, Aradu.85D80, Aradu.S6ZR1, Aradu.JT5HU, Aradu.HNN21, Aradu.E3FUV, Aradu.XHT7Q, Aradu.E0ZXZ, Aradu.ZP5B6, Aradu.VG3CJ, Aradu.H9EK2, Aradu.KDI85, Aradu.6A7BZ, Aradu.CD8CJ, Aradu.IA8RP, Aradu.KGX8R, Aradu.J2BH0, Aradu.ZQ118, Aradu.SU58B, Aradu.VK4A9, Aradu.L5KF2, Aradu.YBK6Q, Aradu.DNJ06,
Aradu.97NYQ, Aradu.VX49E, Aradu.WU1XZ, Aradu.L5Q0P, Aradu.12CJQ, Aradu.YE9WX, Aradu.F0544, Aradu.UEG62, Aradu.IA3CK, Aradu.I0EWD, Aradu.L47B6, Aradu.CE1XI, Aradu.W7BC3, Aradu.IWK7R, Aradu.Z4AN4, Aradu.WQH06, Aradu.NA38G, Aradu.T2TSL, Aradu.U1BKP, Aradu.WJZ76, Aradu.JJA74, Aradu.61JFB, Aradu.UHZ7Q, Aradu.T3K2L, Aradu.9G22P,
Aradu.Q06S0, Aradu.IHZ0W, Aradu.AP9TH, Aradu.B2YUE, Aradu.L2DEN, Aradu.65Y8V, Aradu.959KY, Aradu.1QI16, Aradu.XES29, Aradu.L4D0H, Aradu.NBT3I
